# Solute transport > channels > copper cation channel (COPT)

Organism: Capsicum annuum
Source: MapMan bin assignment (PLAZA 5.0)

Genes assigned to this bin (6):
CAN.G1101.5 CAN.G1267.2 CAN.G1307.4 CAN.G137.55 CAN.G502.12 CAN.G65.51

Identifier: 24.3.12
Parent bin: Solute transport > channels
